Chromatin organisation > nucleosome remodeling > ISWI chromatin remodeling complexes > ISWI-CRA complex
Zea mays, MapMan bin assignment (MapMan store resource 537)

Identifier: 12.4.2.3
Parent bin: Chromatin organisation > nucleosome remodeling > ISWI chromatin remodeling complexes
Child terms with annotated genes: Chromatin organisation > nucleosome remodeling > ISWI chromatin remodeling complexes > ISWI-CRA complex > component RINGLET/RLT (6); Chromatin organisation > nucleosome remodeling > ISWI chromatin remodeling complexes > ISWI-CRA complex > component ARID5 (3); Chromatin organisation > nucleosome remodeling > ISWI chromatin remodeling complexes > ISWI-CRA complex > component FHA (3)

Chromatin organisation > nucleosome remodeling > ISWI chromatin remodeling complexes > ISWI-CRA complex > component RINGLET/RLT (6):
- LOC103630726 (Putative homeodomain-like transcription factor superfamily protein)
- LOC103635335 (Putative homeodomain-like transcription factor superfamily protein)
- LOC103636162 (homeobox-DDT domain protein RLT2)
- LOC103641705 (homeobox-DDT domain protein RLT2)
- LOC103651374 (homeobox-DDT domain protein RLT2)
- Zm00001d043915

Chromatin organisation > nucleosome remodeling > ISWI chromatin remodeling complexes > ISWI-CRA complex > component ARID5 (3):
- LOC100279908 (uncharacterized LOC100279908)
- LOC103647451 (AT-rich interactive domain-containing protein 4)
- LOC100191457 (uncharacterized LOC100191457)

Chromatin organisation > nucleosome remodeling > ISWI chromatin remodeling complexes > ISWI-CRA complex > component FHA (3):
- LOC103648172 (FHA domain-containing protein FHA2)
- LOC100274561 (uncharacterized LOC100274561)
- Zm00001d031593
